Pyridoxal 5'-phosphate salvage in Zapornia atra

Class: Cofactor metabolism. Proteins placed by automatic annotation (unreviewed entries).

Sub-pathway: pyridoxal 5'-phosphate from pyridoxal
Step 1 of 1: pyridoxal kinase (EC 2.7.1.35). Genes: Pdxk (ZAPATR_R06060, A0A7L3F7G4)
  pyridoxal + ATP = pyridoxal 5'-phosphate + ADP + H(+) [RHEA:10224]
  pyridoxine + ATP = pyridoxine 5'-phosphate + ADP + H(+) [RHEA:25108]
  pyridoxamine + ATP = pyridoxamine 5'-phosphate + ADP + H(+) [RHEA:25104]
